Organism: Halalkalibacillus sediminis. Proteins placed by automatic annotation (unreviewed entries).

Sub-pathway: 7,8-dihydroneopterin triphosphate from GTP
Step 1 of 1: GTP cyclohydrolase I (EC 3.5.4.16). Genes: folE2 (CEY16_02960, A0A2I0QWM0)
  GTP + H2O = 7,8-dihydroneopterin 3'-triphosphate + formate + H(+) [RHEA:17473]

Pathway: 7,8-dihydroneopterin triphosphate biosynthesis (cofactor biosynthesis) in Halalkalibacillus sediminis.
